Efferocytosis - Stutzerimonas balearica
KEGG pathway pbm04148
Organism: Stutzerimonas balearica (Prokaryotes > Bacteria > other Gammaproteobacteria > Stutzerimonas)
Projected from a reference pathway through KEGG orthologs, so not all of it need apply to this organism.
Class: Cellular Processes > Transport and catabolism

Genes
CL52_04250: ornithine decarboxylase [K01581; EC 4.1.1.17]
CL52_16055: ubiquinol-cytochrome C reductase [K00411; EC 7.1.1.8]
